Regulon: LOC105056953 targets (part 2 of 4)
Species: Elaeis guineensis
Database: PlantRegMap
Product: dof zinc finger protein DOF3.6
Method: promoter scan with the factor's binding motif, no further support

Genes with the motif in their promoter, continued:
LOC105035183, LOC105044279, LOC105037720, LOC105059596, LOC105047624, LOC105056266, LOC105060564, LOC105043151, LOC105047361, LOC105043174, LOC105045840, LOC105039630, LOC105057956, LOC105057987, LOC105058679, LOC105051411, LOC105049259, LOC105044395, LOC105055589, LOC105038727, LOC105058715, LOC105036359, LOC105060170, LOC105037163, LOC105059542,
LOC105035432, LOC105053817, LOC105034525, LOC105045199, LOC105034728, LOC105047380, LOC105044046, LOC105037104, clpP, LOC105032094, LOC105045701, LOC105056039, LOC105048103, LOC105058207, LOC105036156, LOC105046930, LOC105043890, LOC105052004, LOC105054069, LOC105044060, LOC105044747, LOC105035059, LOC105044564, LOC105042701, LOC105053673,
LOC105044800, LOC105056397, LOC105054584, LOC105038323, LOC105045517, LOC105048644, LOC105047261, LOC105049218, LOC105034474, LOC105043733, LOC105037850, LOC105051683, LOC105044454, LOC105056168, LOC105034926, LOC105045321, LOC105053756, LOC105053428, LOC105039053, LOC105043584, LOC105056704, LOC105047950, LOC105050420, LOC105044298, LOC105041656,
LOC105053553, LOC105060598, LOC105050754, LOC105041344, LOC105033692, LOC105046890, LOC105054758, LOC105036551, LOC105056348, LOC105059771, LOC105061481, LOC105057173, LOC105059897, LOC105061085, LOC105038285, LOC105035911, LOC105047460, LOC105041280, LOC105060013, LOC105033321, LOC105053124, LOC105058445, LOC105049955, LOC105053905, LOC105058409,
LOC105032421, LOC105059892, LOC105051758, LOC105054009, LOC105045790, LOC105056799, LOC105054661, LOC105043361, LOC105047626, LOC105035497, LOC105051083, LOC105042717, LOC105040672, LOC105058342, LOC105054451, LOC105049877, LOC105040317, LOC105043302, LOC105044380, LOC105059808, LOC105036273, LOC105045135, LOC105034868, LOC105043872, LOC105046654,
LOC105054589, LOC105041647, LOC105036192, LOC105032205, LOC105049555, LOC105053821, LOC105032287, LOC105056426, LOC105041022, LOC105059395, LOC105049604, LOC105033753, LOC105051492, LOC105052621, LOC105044122, LOC105039490, LOC105037786, LOC105033730, LOC105035815, LOC105045916, LOC105057639, LOC105049677, TRNAV-AAC, LOC105047011, LOC105038062,
LOC105041953, LOC105038943, LOC105040319, LOC105043127, LOC105053909, LOC105061018, LOC105049897, LOC105052509, LOC105032059, LOC105042113, LOC105056557, LOC105043929, LOC105054023, LOC105044937, LOC105034287, LOC105044966, LOC105053066, LOC105041043, LOC105035271, LOC105054026, LOC105044058, LOC105043727, LOC105056727, LOC105048781, LOC105059668,
LOC105041369, LOC105035265, LOC105049782, LOC105052065, LOC105060557, LOC105036642, LOC105036347, LOC105049297, LOC105047111, LOC105043001, LOC105047003, LOC105060007, LOC105033720, LOC105038881, LOC105032165, LOC105041741, LOC105040822, LOC105055468, LOC105041697, LOC105039194, LOC105037964, LOC105050713, LOC105052380, LOC105042581, LOC105047100,
LOC105038491, LOC105055957, LOC105046278, LOC105057569, LOC105041854, LOC105057178, LOC105035337, LOC105059786, LOC105055408, LOC105039464, LOC105040053, LOC105034145, LOC105047412, LOC105033783, LOC105059953, LOC105055723, LOC105047421, LOC105051886, LOC105032100, LOC105041733, LOC105048326, LOC105034684, LOC105056728, LOC105042531, LOC105057692,
LOC105051630, LOC105038975, LOC105043991, LOC105061499, LOC105053433, LOC105044158, LOC105057940, LOC105059188, LOC105050765, LOC105033721, LOC105051565, LOC105046054, LOC105031950, LOC105061568, LOC105059072, LOC105036896, LOC105057609, LOC105033412, LOC105042110, LOC105053003, LOC105040297, LOC105034972, LOC105054836, LOC105036778, LOC105058923,
LOC105050032, LOC105037518, LOC105050702, LOC105038410, LOC105049467, LOC105053459, LOC105034887, LOC105057183, LOC105044448, LOC105046533, LOC105051282, LOC105054307, LOC105053587, LOC105032840, LOC105049183, LOC105058818, LOC105038195, LOC105038332, LOC105055909, LOC105057247, LOC105042261, LOC105036497, LOC105047048, LOC105043521, LOC105055917,
LOC105060964, LOC105040355, LOC105052851, LOC105058310, LOC105040894, LOC105054801, LOC105034859, LOC105059559, LOC105038375, LOC105038353, LOC105053597, LOC105056441, LOC105038496, LOC105042520, LOC105059483, LOC105057156, LOC105036147, LOC105048539, LOC105060836, LOC105045984, LOC105035715, LOC105036636, LOC105048670, LOC105046962, LOC105057015,
LOC105036905, LOC105043495, LOC105052868, LOC105043784, LOC105052124, LOC105036335, LOC105047840, LOC105034660, LOC105033724, LOC105049689, LOC105059937, LOC105040510, LOC105042510, LOC105056935, LOC105044743, LOC105036037, LOC105043987, LOC105034230, LOC105048149, LOC105059306, LOC105048199, LOC105055568, LOC105032772, LOC105058916, LOC105035684,
LOC105045936, LOC105048347, LOC105061407, LOC105054440, LOC105032195, LOC105044127, LOC105052295, LOC105047516, LOC105043989, LOC105049395, LOC105058421, LOC105037090, LOC105045711, LOC105043573, LOC105055762, LOC105041384, LOC105033866, LOC105057807, LOC105033977, LOC105059058, LOC105044281, LOC105033949, LOC105049470, LOC105033642, LOC105050892,
LOC105034418, LOC105059855, LOC105052930, LOC105057265, LOC105032892, LOC105056669, LOC105043963, LOC105046732, LOC105038772, LOC105041645, LOC105048247, LOC105050942, LOC105036372, LOC105061334, LOC105033919, LOC105036236, LOC105046976, LOC105057426, LOC105042632, LOC105058351, LOC105042547, LOC105054163, LOC105041633, LOC105051433, LOC105046017,
LOC105051080, LOC105042681, LOC105046883, LOC105034248, LOC105061159, LOC105053114, LOC105054548, LOC105048811, LOC105049232, LOC105054844, LOC105060952, LOC105050484, LOC105036459, LOC105049393, LOC105059413, LOC105061024, LOC105048121, LOC105038640, LOC105034440, LOC105035734, LOC105052611, LOC105032529, LOC105040707, LOC105051387, LOC105046525,
LOC105055559, LOC105039724, LOC105059553, LOC105045682, LOC105041190, LOC105035297, LOC105039840, LOC105048064, LOC105047055, LOC105060328, LOC105054027, LOC105045835, LOC105042584, LOC105055130, LOC105055948, LOC105037974, LOC105049545, LOC105036982, LOC105056656, LOC105045566, LOC105058940, LOC105039555, LOC105058219, LOC105051859, LOC105033450,
LOC105059799, LOC105060469, LOC105035279, LOC105056913, LOC105054212, LOC105042755, LOC105049695, LOC105041168, LOC105044669, LOC105060512, LOC105038631, LOC105060879, LOC105050486, LOC105044391, LOC105034368, LOC105038863, LOC105033693, LOC105042656, LOC105061346, LOC105039239, LOC105035237, LOC105050095, LOC105047291, LOC105045726, LOC105037972,
LOC105041579, trnR-ACG, LOC105044686, LOC105033484, LOC105048403, LOC105041230, LOC105036604, LOC105058946, LOC105040527, LOC105059616, LOC105039802, LOC105039676, LOC105059997, LOC105040515, LOC105043197, LOC105039319, LOC105048818, LOC105039716, LOC105053841, LOC105046619, LOC105052866, LOC105044560, LOC105060056, LOC105044738, LOC105061098,
LOC105046081, LOC105036328, LOC105056926, LOC105061269, LOC105058950, LOC105047586, LOC105043216, LOC105042675, LOC105035161, LOC105053687, LOC105049527, LOC105059077, LOC105047369, LOC105050360, LOC105037697, LOC105054007, LOC105034100, LOC105038352, LOC105043688, LOC105052889, TRNAL-AAG, LOC105047585, LOC105052415, TRNAV-UAC, LOC105040496,
LOC105035251, LOC105050290, LOC105040618, LOC105037994, LOC105051189, LOC105035651, LOC105038590, LOC105039513, LOC105033598, LOC105047965, LOC105044948, LOC105050767, LOC105052747, LOC105043119, LOC105043576, LOC105047485, LOC105035292, LOC105039908, LOC105054921, LOC105056645, LOC105060510, LOC105048632, LOC105049995, LOC105033635, LOC105041920,
LOC105052748, LOC105042188, LOC105060796, LOC105055461, LOC105055708, LOC105039748, LOC105042823, LOC105034559, LOC105047739, LOC105036413, LOC105043760, LOC105049836, LOC105048486, LOC105057548, LOC105052381, LOC105032960, LOC105041774, LOC105054667, LOC105059986, LOC105041529, LOC105048727, LOC105040033, LOC105049015, LOC105053456, LOC105040119,
LOC105033624, LOC105050672, TRNAS-GCU, LOC105057479, LOC105058366, LOC105042096, LOC105034315, LOC105050979, LOC105045778, LOC105046713, LOC105043393, LOC105048589, LOC105032096, LOC105046398, LOC105031938, LOC105035187, LOC105047021, LOC105061203, LOC105036409, LOC105050498, LOC105035096, LOC105046708, LOC105041254, LOC105049391, LOC105056083,
LOC105061282, LOC105055037, LOC105047751, LOC105040875, LOC105052358, LOC105048140, LOC105051178, LOC105044219, LOC105037893, LOC105036121, LOC105039928, LOC105035913, LOC105051559, LOC105053141, LOC105059821, LOC105046413, LOC105051357, LOC105048210, LOC105036519, LOC105039671, LOC105032593, LOC105041262, LOC105051063, LOC105032150, LOC105061324,
LOC105047418, LOC105055070, infA, LOC105057818, LOC105032095, LOC105043339, LOC105043743, LOC105040731, LOC105056584, LOC105061224, LOC105060563, LOC105045730, LOC105053851, LOC105036585, LOC105036792, LOC105040604, LOC105054486, LOC105056598, LOC105060378, LOC105039190, LOC105050485, LOC105048460, LOC105045527, LOC105035099, LOC105048017,
LOC105043285, LOC105054170, LOC105036904, LOC105041762, LOC105032619, LOC105032067, LOC105056851, LOC105061254, LOC105034346, LOC105044621, LOC105052349, LOC105045733, LOC105039959, LOC105050119, LOC105060434, LOC105049447, LOC105032982, LOC105040051, LOC105056876, LOC105041771, LOC105045930, LOC105050509, LOC105032744, LOC105043526, LOC105045408,
LOC105044967, LOC105046392, LOC105056326, LOC105046163, LOC105057618, LOC105035505, LOC105038804, LOC105047663, rbcL, LOC105049866, LOC105038409, LOC105043241, petL, LOC105037873, LOC105038813, LOC105045026, LOC105056311, LOC105057753, LOC105056085, LOC105036077, LOC105044858, LOC105044294, LOC105045259, LOC105036703, LOC105031960,
LOC105057520, LOC105058625, LOC105036722, LOC105050907, LOC105038591, LOC105038185, LOC105037983, LOC105052276, LOC105040175, LOC105061430, LOC105055473, LOC105039483, LOC105039689, LOC105058619, LOC105034029, LOC105046879, LOC105036568, LOC105060718, LOC105040942, LOC105035201, LOC105047997, LOC105051193, LOC105047612, LOC105053853, LOC105040705,
LOC105036513, LOC105037319, LOC105038124, LOC105059573, LOC105033925, LOC105050996, LOC105046833, LOC105051018, LOC105037885, LOC105035727, LOC105038379, LOC105037240, LOC105036815, LOC105033756, LOC105042230, LOC105034465, LOC105059943, LOC105050294, LOC105052919, LOC105060840, LOC105032534, LOC105044049, LOC105038744, LOC105041067, LOC105036293,
LOC105055798, LOC105042362, LOC105053131, LOC105057082, LOC105052414, LOC105042990, LOC105038253, LOC105059676, LOC105043047, LOC105059658, LOC105039692, LOC105036048, LOC105046198, LOC105058552, LOC105049385, LOC105046217, LOC105043650, LOC105036182, LOC105035060, LOC105058349, LOC105044176, LOC105042101, LOC105049344, LOC105053371, LOC105056528,
LOC105055351, LOC105042154, LOC105054017, LOC105054768, LOC105058576, LOC105034310, LOC105036629, LOC105058318, LOC105051281, LOC105040844, LOC105038739, LOC105038585, LOC105049874, LOC105053967, LOC105050223, LOC105044956, LOC105041465, LOC105055093, LOC105040028, LOC105058539, LOC105035208, LOC105041460, LOC105044869, LOC105036546, LOC105045838,
LOC105046896, LOC105054167, LOC105057352, LOC105056524, LOC105060596, LOC105045124, LOC105035894, LOC105032401, LOC105056367, LOC105040518, LOC105044769, LOC105046841, LOC105040955, LOC105035082, LOC105039683, LOC105032244, LOC105055003, LOC105039693, LOC105053208, LOC105037937, LOC105047060, LOC105046233, LOC105042359, LOC105056531, LOC105047132,
LOC105051067, LOC105057341, LOC105033636, LOC105038479, LOC105049448, LOC105049337, LOC105049828, LOC105050321, LOC105059499, rpl36, LOC105045022, LOC105055443, LOC105039545, LOC105040506, LOC105033970, LOC105032272, LOC105045927, LOC105047356, LOC105043163, LOC105049026, LOC105048318, LOC105046548, LOC105060408, LOC105052282, LOC105049539,
LOC105059964, LOC105058487, LOC105035644, LOC105035925, LOC105058701, LOC105046870, LOC105036302, LOC105040755, LOC105057068, LOC105044808, LOC105049661, LOC105045949, LOC105058968, LOC105045294, LOC105051759, LOC105060337, LOC105054566, LOC105058605, LOC105035762, LOC105042930, LOC105056436, LOC105035886, LOC105045610, LOC105037876, LOC105051811,
LOC105038992, LOC105054941, LOC105034857, LOC105038984, LOC105043460, LOC105038150, LOC105049616, LOC105060689, LOC105043131, LOC105055738, LOC105050314, LOC105040498, LOC105038664, LOC105037164, LOC105034883, LOC105044021, LOC105060291, LOC105036172, LOC105038097, LOC105037429, LOC105036562, LOC105055832, LOC105054808, LOC105033603, LOC105032055,
LOC105045911, LOC105034194, LOC105034963, LOC105052031, LOC105056882, LOC105046819, LOC105048804, LOC105043632, LOC105042325, LOC105059973, LOC105033682, LOC105060578, LOC105052751, LOC105044045, LOC105041776, LOC105032171, LOC105058464, LOC105047798, LOC105049038, LOC105044877, LOC105044456, LOC105033313, LOC105040556, LOC105042007, LOC105046678,
LOC105040722, LOC105046178, LOC105045319, LOC105033319, LOC105036859, LOC105045155, LOC105056177, LOC105054831, LOC105046598, LOC105059408, LOC105053720, LOC105059686, LOC105034545, LOC105035665, LOC105045993, LOC105046903, LOC105039468, LOC105037622, LOC105041973, LOC105038490, LOC105041704, LOC105060709, LOC105051418, LOC105032599, LOC105034641,
LOC105043810, LOC105051678, LOC105057404, LOC105045249, LOC105057874, LOC105056496, LOC105037267, LOC105033955, LOC105034073, LOC105056822, LOC105056612, LOC105050040, LOC105060701, LOC105049957, LOC105037203, LOC105060023, LOC105049599, LOC105060303, LOC105049850, LOC105051972, LOC105049462, LOC105048031, LOC105045383, LOC105036184, LOC105057665,
LOC105041936, LOC105045115, LOC105033391, LOC105054295, LOC105045495, LOC105051162, LOC105048693, LOC105060160, LOC105059696, LOC105045829, LOC105050564, LOC105044148, LOC105049727, LOC105055689, LOC105057433, LOC105056891, LOC105045867, LOC105054230, LOC105043941, LOC105041391, LOC105033270, LOC105043387, LOC105045220, LOC105043113, LOC105050253,
LOC105044336, LOC105059511, LOC105053685, LOC105037709, LOC105058129, LOC105050876, LOC105045574, LOC105049267, LOC105033012, LOC105042465, LOC105035177, LOC105058945, LOC105041170, LOC105050961, LOC105035436, LOC105042868, LOC105045666, LOC105039439, LOC105060057, LOC105046770, LOC105057503, LOC105041793, LOC105046095, LOC105050333, LOC105035412,
LOC105045335, LOC105036403, LOC105042966, LOC105049775, LOC105039619, LOC105047679, LOC105053213, LOC105034228, LOC105056097, LOC105038514, LOC105046518, LOC105045235, LOC105044739, LOC105035007, LOC105047975, LOC105050101, LOC105039990, LOC105053667, LOC105055736, LOC105042117, LOC105054577, LOC105032725, LOC105043978, LOC105053836, LOC105056319,
LOC105059761, LOC105039416, LOC105047892, LOC105043637, LOC105060384, LOC105033422, LOC105032367, LOC105057872, LOC105048586, LOC105060962, LOC105057809, LOC105050661, LOC105035965, LOC105037739, LOC105054176, LOC105053109, LOC105035880, LOC105049188, LOC105036716, LOC105032465, LOC105047988, LOC105038465, LOC105044098, LOC105042849, LOC105053639,
LOC105042165, LOC105049460, LOC105047963, LOC105042583, LOC105047884, LOC105050075, LOC105043461, LOC105041446, LOC105037097, LOC105053482, LOC105035877, LOC105035429, LOC105048580, LOC105044549, LOC105055987, LOC105041414, LOC105052241, LOC105055211, LOC105041353, LOC105058339, LOC105051487, LOC105041341, LOC105041866, LOC105043563, LOC105059263,
LOC105054665, LOC105032510, LOC105032343, LOC105033217, LOC105053818, LOC105054680, LOC105058025, LOC105041226, LOC105036719, LOC105036286, LOC105054746, LOC105052198, LOC105059345, LOC105050393, LOC105044722, LOC105035273, LOC105047675, LOC105040940, LOC105051038, LOC105036317, LOC105056005, LOC105060887, LOC105033503, LOC105050210, LOC105060666,
LOC105049433, LOC105033294, LOC105049663, LOC105043919, LOC105047385, LOC105053904, LOC105048814, LOC105047865, LOC105055895, LOC105033003, LOC105050691, LOC105046783, LOC105046187, LOC105049404, LOC105045760, LOC105044811, LOC105033812, LOC105035918, LOC105036756, LOC105059706, TRNAY-GUA, LOC105048667, LOC105044473, LOC105051277, LOC105060256,
LOC105033209, LOC105058143, LOC105041013, LOC105057042, LOC105051228, LOC105033426, LOC105038219, LOC105058500, trnE-UUC, LOC105046947, LOC105038087, LOC105044929, LOC105036910, LOC105043677, LOC105057650, LOC105041333, LOC105044233, LOC105052495, LOC105042187, LOC105060372, LOC105035223, LOC105035624, LOC105033940, LOC105032852, LOC105041326,
LOC105054326, LOC105049809, LOC105053020, LOC105037639, LOC105032188, LOC105057035, LOC105035824, LOC105032471, LOC105039085, LOC105057255, LOC105048327, LOC105061012, LOC105043916, LOC105057456, LOC105046905, LOC105053031, LOC105060227, LOC105044260, LOC105033625, LOC105052191, LOC105054727, LOC105052017, LOC105050741, LOC105039172, LOC105061549,
LOC105055533, LOC105041604, LOC105037095, LOC105058126, LOC105061365, LOC105044915, LOC105054617, LOC105055460, LOC105040210, LOC105045382, LOC105034082, LOC105048534, LOC105050435, LOC105056149, LOC105038123, LOC105050194, LOC105058516, LOC105046172, LOC105032738, LOC105058410, LOC105056646, LOC105050897, LOC105046253, LOC105032816, LOC105032056,
LOC105059321, LOC105056318, LOC105049862, TRNAL-CAG, LOC105044835, LOC105046132, LOC105040936, LOC105040812, LOC105060909, LOC105042021, LOC105039375, LOC105058165, LOC105032723, LOC105036671, LOC105044730, LOC105056384, LOC105044315, LOC105040257, LOC105053883, LOC105060482, LOC105056412, LOC105058961, LOC105048706, LOC105047239, LOC105049061,
LOC105044884, LOC105048174, LOC105034515, LOC105032413, LOC105051542, LOC105040497, LOC105033500, LOC105041108, LOC105058100, LOC105048937, LOC105057761, LOC105057198, LOC105049813, LOC105038634, LOC105039304, LOC105043494, LOC105049457, LOC105041668, LOC105039943, LOC105038926, LOC105057594, LOC105038879, LOC105039934, LOC105037860, LOC105035315,
LOC105043922, LOC105045172, LOC105043832, LOC105056304, LOC105046651, LOC105057862, LOC105061542, LOC105052578, LOC105035141, LOC105043547, LOC105035831, LOC105053694, LOC105052214, LOC105038216, LOC105043522, LOC105043507, LOC105039684, LOC105037340, LOC105034084, LOC105058787, LOC105041961, LOC105056053, LOC105055198, LOC105051391, LOC105046562,
LOC105054302, LOC105041577, LOC105045491, LOC105036410, LOC105035264, LOC105034942, LOC105043955, LOC105044815, LOC105050200, LOC105037038, LOC105045406, LOC105057824, LOC105044981, LOC105049101, LOC105060263, LOC105061370, LOC105046712, LOC105050126, LOC105032805, LOC105037539, LOC105060817, LOC105061051, LOC105038154, LOC105048840, LOC105049644,
LOC105037171, LOC105047648, LOC105046093, LOC105041983, LOC105061000, LOC105033917, LOC105035016, LOC105046558, LOC105043529, LOC105040926, LOC105054968, LOC105038151, LOC105039920, LOC105040451, LOC105056940, LOC105052806, LOC105058795, LOC105043389, LOC105050710, LOC105049556, LOC105045071, LOC105044844, LOC105037326, LOC105042099, LOC105048777,
LOC105033569, LOC105032682, LOC105047439, LOC105053496, LOC105054654, LOC105053281, LOC105035190, LOC105038546, LOC105060387, LOC105045988, LOC105037144, LOC105034843, LOC105057955, LOC105054546, LOC105050274, LOC105038522, LOC105057805, LOC105059650, LOC105038805, LOC105032530, LOC105050849, LOC105038743, LOC105053026, LOC105055360, LOC105061056,
LOC105050746, LOC105042509, LOC105060149, LOC105035348, LOC105060741, LOC105035360, LOC105039719, LOC105041321, LOC105054144, LOC105051910, LOC105046369, LOC105034041, LOC105061067, LOC105033121, LOC105038011, LOC105056138, LOC105032459, LOC105057101, LOC105047968, LOC105055789, LOC105047042, LOC105044986, LOC105032263, LOC105059318, LOC105056361,
LOC105036508, LOC105055555, LOC105049066, TRNAQ-UUG, LOC105037248, LOC105056797, LOC105039967, LOC105042290, LOC105041315, LOC105040621, LOC105051847, LOC105041477, rpl22, LOC105059319, LOC105048456, LOC105032889, LOC105049755, LOC105060094, LOC105056476, LOC105041916, LOC105051430, LOC105054033, LOC105047151, LOC105047338, LOC105043275,
LOC105058600, LOC105058631, LOC105043812, LOC105039290, LOC105053885, LOC105050792, LOC105061036, LOC105045550, LOC105054618, LOC105058778, LOC105035306, LOC105058337, LOC105048624, LOC105044662, LOC105043580, LOC105049740, LOC105043974, LOC105034285, LOC105056004, LOC105042233, LOC105047773, LOC105059531, LOC105056305, LOC105042062, LOC105054316,
LOC105052998, LOC105047627, LOC105046091, LOC105037300, LOC105061556, LOC105054608, LOC105056938, LOC105044333, LOC105060680, LOC105044042, LOC105056587, LOC105045895, LOC105057439, LOC105041203, LOC105049484, LOC105053157, LOC105060925, LOC105033188, LOC105046047, LOC105053568, LOC105034970, LOC105055537, LOC105034420, LOC105059579, LOC105038609,
LOC105038889, LOC105052350, LOC105041239, LOC105037254, LOC105045285, LOC105050137, LOC105061401, LOC105047255, LOC105056784, LOC105032609, LOC105035796, LOC105047201, LOC105057663, LOC105049714, LOC105035170, LOC105041610, LOC105037795, LOC105040177, LOC105040519, LOC105041709, LOC105038560, LOC105041020, LOC105060455, LOC105053171, LOC105032435,
LOC105058049, LOC105037304, LOC105052372, LOC105041845, LOC105058937, LOC105055149, LOC105054731, LOC105050429, LOC105052240, LOC105042314, LOC105038184, LOC105044277, LOC105039357, LOC105049252, LOC105057751, LOC105043633, LOC105046156, LOC105032769, LOC105050462, LOC105055323, LOC105058985, LOC105054124, LOC105045438, LOC105045539, LOC105044216,
LOC105043906, LOC105058909, LOC105045542, LOC105047621, LOC105054135, LOC105061179, LOC105048771, LOC105048543, LOC105038502, LOC105032489, LOC105053969, LOC105046322, LOC105051975, LOC105059949, LOC105033095, LOC105034313, LOC105054038, LOC105048005, LOC105055923, LOC105049009, LOC105047779, LOC105038584, LOC105050568, LOC105049276, LOC105033518,
LOC105053620, LOC105043986, LOC105039110, LOC105032600, LOC105059803, LOC105053000, LOC105038201, LOC105053547, LOC105040087, LOC105057000, LOC105050846, LOC105039317, LOC105040566, LOC105038918, LOC105045005, LOC105048864, LOC105038304, LOC105042158, LOC105036990, LOC105048495, LOC105055014, LOC105045442, LOC105033767, LOC105034952, LOC105046749,
LOC105041628, LOC105042957, LOC105036306, LOC105035751, LOC105048136, LOC105060141, LOC105039777, LOC105055783, LOC105057997, LOC105060508, LOC105060968, LOC105042784, LOC105043072, LOC105050192, LOC105052450, LOC105042725, LOC105051695, LOC105055268, LOC105048461, LOC105039412, LOC105043164, LOC105043876, LOC105047144, LOC105049451, LOC105040805,
LOC105055702, LOC105037527, LOC105043725, LOC105041307, LOC105056447, LOC105033668, LOC105045520, LOC105050696, LOC105054154, LOC105032569, LOC105040681, LOC105042411, LOC105036043, LOC105047633, LOC105059196, LOC105039925, LOC105033045, LOC105055416, LOC105058480, LOC105038095, LOC105033357, LOC105036633, LOC105042200, LOC105050070, LOC105052051,
LOC105042985, LOC105036683, LOC105050610, LOC105059972, LOC105042511, LOC105044175, LOC105056178, LOC105040418, LOC105039362, LOC105045966, LOC105058435, LOC105061243, LOC105038310, LOC105034579, LOC105045247, LOC105036432, LOC105034969, LOC105045735, LOC105061368, LOC105049899, LOC105043628, LOC105047826, LOC105049106, LOC105057790, LOC105057139,
LOC105061402, LOC105043052, LOC105057219, LOC105052019, LOC105054578, LOC105039336, LOC105039382, LOC105055133, LOC105054126, LOC105036248, LOC105045076, LOC105047166, LOC105045021, LOC105038645, LOC105036617, LOC105038455, LOC105044576, LOC105058549, LOC105045533, LOC105058901, LOC105054271, LOC105034944, LOC105050688, LOC105050983, LOC105044202,
LOC105057260, LOC105054022, LOC105032347, LOC105039570, LOC105038679, LOC105041387, LOC105048531, LOC105049021, LOC105035580, LOC105056662, LOC105061011, LOC105047949, LOC105051295, LOC105050521, LOC105053191, LOC105034646, LOC105055152, LOC105046196, LOC105034653, LOC105047864, LOC105060029, LOC105045828, LOC105042778, LOC105036875, LOC105050871,
LOC105052758, LOC105057032, LOC105035573, LOC105035502, LOC105053121, LOC105045433, LOC105038416, LOC105056923, LOC105033595, LOC105055556, LOC105053268, LOC105032690, LOC105038993, LOC105040471, LOC105052703, LOC105046384, LOC105056433, LOC105032922, LOC105046169, LOC105055544, LOC105048375, LOC105056993, LOC105042928, LOC105059901, LOC105055884,
LOC105035887, LOC105049662, LOC105043481, LOC105048651, LOC105041340, LOC105045844, LOC105049446, LOC105045816, LOC105042051, LOC105058038, LOC105045217, LOC105033906, LOC105055891, LOC105059323, LOC105039459, LOC105032021, LOC105032585, LOC105055105, LOC105040068, LOC105054104, LOC105048854, LOC105061004, LOC105039318, LOC105054355, LOC105051628,
LOC105034030, LOC105035691, LOC105033748, LOC105032177, LOC105040828, LOC105040861, LOC105035524, LOC105035881, LOC105047381, LOC105032851, LOC105037540, LOC105033054, LOC105034679, LOC105053861, LOC105033508, LOC105053627, LOC105049582, LOC105057281, LOC105045613, LOC105048901, LOC105054463, LOC105046935, LOC105049379, LOC105037054, LOC105055843,
LOC105054949, LOC105051030, LOC105033804, LOC105039803, LOC105045590, LOC105057292, LOC105058004, LOC105037347, LOC105035253, LOC105043736, LOC105040205, LOC105035982, LOC105044942, LOC105055343, LOC105045010, LOC105056497, LOC105051524, LOC105043315, LOC105050198, LOC105059258, LOC105057106, LOC105060479, LOC105046720, LOC105046344, LOC105050862,
LOC105032104, LOC105038446, LOC105048790, LOC105044892, LOC105057269, LOC105042621, LOC105035670, LOC105033621, LOC105048194, LOC105032734, LOC105058463, LOC105032017, LOC105037637, LOC105035316, LOC105034534, LOC105045860, LOC105059436, LOC105043023, LOC105048720, LOC105051104, LOC105035052, LOC105054866, LOC105032751, LOC105045677, LOC105036012,
LOC105050674, LOC105034207, LOC105054478, LOC105061461, LOC105048786, LOC105034142, LOC105033619, LOC105060994, LOC105060375, LOC105061064, LOC105036217, LOC105042381, LOC105045088, LOC105054843, LOC105039218, LOC105033952, LOC105040282, LOC105060667, LOC105033092, LOC105053370, LOC105041670, LOC105060483, LOC105060985, LOC105035224, LOC105047190,
LOC105042963, LOC105045141, LOC105051421, LOC105043399, LOC105046158, LOC105035554, LOC105058490, LOC105042842, LOC105036188, LOC105047352, LOC105039515, LOC105059851, LOC105032930, LOC105058345, LOC105057199, LOC105033416, LOC105050307, LOC105048836, LOC105043627, LOC105061307, LOC105050291, LOC105048333, LOC105037324, LOC105038815, LOC105040201,
LOC105033608, LOC105056233, LOC105048654, LOC105050898, LOC105034827, LOC105038429, LOC105042662, LOC105050814, LOC105052284, LOC105058279, LOC105034962, LOC105032349, LOC105052805, LOC105036977, LOC105034307, LOC105035017, LOC105051113, LOC105049088, LOC105035779, LOC105059186, LOC105036153, LOC105053972, LOC105039629, LOC105047329, LOC105057263,
LOC105050703, LOC105043731, LOC105053824, LOC105039203, LOC105035908, LOC105049118, LOC105057587, LOC105033265, LOC105050242, LOC105048483, LOC105039852, LOC105052862, LOC105042686, LOC105034729, LOC105034323, LOC105048230, LOC105037852, LOC105058101, LOC105043332, LOC105053014, LOC105041135, LOC105048425, LOC105054595, LOC105041270, LOC105047065,
LOC105043504, LOC105033392, LOC105044836, LOC105043152, LOC105035285, LOC105044014, LOC105046715, LOC105060106, LOC105047346, LOC105055232, LOC105037148, LOC105057711, LOC105042357, LOC105048974, LOC105048653, LOC105045051, LOC105039944, LOC105037293, LOC105055137, LOC105060257, LOC105045073, TRNAI-AAU, LOC105051914, LOC105048340, LOC105039206,
LOC105040389, LOC105037005, trnW-CCA, LOC105038886, LOC105038194, LOC105049455, LOC105061173, LOC105055975, LOC105033002, LOC105032039, LOC105041184, LOC105055822, LOC105034152, LOC105040409, LOC105047733, LOC105045162, LOC105058308, LOC105032904, LOC105040951, LOC105053490, LOC105032362, LOC105056473, LOC105055955, LOC105054079, LOC105042828,
LOC105043742, LOC105043158, LOC105041481, LOC105037103, LOC105046265, LOC105043142, LOC105048045, LOC105032615, LOC105040226, LOC105032886, LOC105046387, LOC105041248, LOC105040238, LOC105060523, LOC105058140, LOC105046223, LOC105046268, LOC105056821, LOC105049560, LOC105042445, LOC105043245, LOC105054649, LOC105034170, LOC105048639, LOC105059503,
LOC105035853, LOC105035787, LOC105050936, LOC105048177, LOC105042825, LOC105052702, LOC105037984, LOC105043710, LOC105037017, LOC105059981, LOC105037857, LOC105045483, LOC105039886, LOC105057209, LOC105035154, LOC105051027, LOC105053974, LOC105057144, LOC105033540, LOC105042439, LOC105052054, LOC105032148, LOC105051364, LOC105053586, LOC105039622,
LOC105051597, LOC105043262, LOC105044169, LOC105051578, LOC105033303, LOC105045632, LOC105045311, LOC105035121, LOC105055144, LOC105035198, LOC105040890, LOC105033297, LOC105054540, LOC105038412, LOC105047179, LOC105056494, LOC105041198, LOC105050138, LOC105061084, LOC105036167, LOC105058234, LOC105035425, LOC105056722, LOC105054871, LOC105034496,
LOC105040080, LOC105042477, LOC105046582, LOC105039516, LOC105051377, LOC105042758, LOC105034391, LOC105032206, LOC105045893, LOC105033982, LOC105032182, LOC105038024, LOC105034514, LOC105046966, LOC105045403, LOC105038063, LOC105057555, LOC105054824, LOC105042669, LOC105034460, LOC105053128, LOC105047920, LOC105039594, LOC105034919, LOC105055666,
LOC105059008, LOC105044206, LOC105035536, LOC105056955, LOC105039048, LOC105034731, LOC105036197, LOC105045489, LOC105055709, LOC105032086, LOC105035836, LOC105058582, LOC105038302, LOC105042053, LOC105055939, LOC105054906, LOC105035953, LOC105046340, LOC105052483, LOC105038495, LOC105053572, LOC105053494, LOC105051175, LOC105061329, LOC105045754,
LOC105051341, LOC105042541, LOC105039730, LOC105042742, LOC105032586, LOC105055706, LOC105042454, LOC105058920, LOC105037820, LOC105045500, LOC105042705, LOC105051227, LOC105053487, LOC105038533, LOC105056048, LOC105046538, LOC105048080, LOC105042789, LOC105052503, LOC105050184, LOC105039523, LOC105059512, LOC105042052, LOC105050256, LOC105052328
